A KEGG organism pathway
Organism: Neisseria macacae (Prokaryotes > Bacteria > Betaproteobacteria > Neisseria)
Derived from the reference map by orthology, which does not show that the pathway is active here.
Only part of this genome's gene assignments is listed here.

[Genes]
  cysE (MON40_09545): serine O-acetyltransferase [K00640; EC 2.3.1.30]

This pathway is Exopolysaccharide biosynthesis - Neisseria macacae.
KEGG pathway nmb00543
Class: Metabolism > Glycan biosynthesis and metabolism
